Organism: Bordetella petrii DSM 12804. Proteins placed by automatic annotation (unreviewed entries).

Sub-pathway: phenylpyruvate from prephenate
Step 1 of 1: prephenate dehydratase (EC 4.2.1.51); chorismate mutase (EC 5.4.99.5). Genes: pheA (Bpet1885, A9IJI4)
  prephenate + H(+) = 3-phenylpyruvate + CO2 + H2O [RHEA:21648]
  chorismate = prephenate [RHEA:13897]

Pathway: L-phenylalanine biosynthesis (amino-acid biosynthesis) in Bordetella petrii DSM 12804.
